Organism: Sorghum bicolor
Source: MapMan bin assignment (PLAZA 5.0)

Module N (3):
LOC8063381 LOC110432457 LOC110430556

Module Q (3):
- LOC110432016 (NADH-ubiquinone oxidoreductase subunit 8-like)
- LOC8069805 (NADH-quinone oxidoreductase subunit B)
- Sobic.009G209400

Module P (1):
Sobic.010G098800

Non-core modules (34):
LOC110430208 LOC110436296 LOC8054158 LOC8054734 LOC8055137 LOC8055309 LOC8057827 LOC8058115 LOC8058284 LOC8059582 LOC8061084 LOC8062257 LOC8064034 LOC8064148 LOC8064843 LOC8069186 LOC8069571 LOC8069766 LOC8072593 LOC8072704 LOC8073100 LOC8074206 LOC8075536 LOC8075582 LOC8075657
LOC8077461 LOC8078127 LOC8078970 LOC8079238 LOC8080856 LOC8081898 LOC8083716 LOC8084028 LOC8085687

Assembly (1):
- LOC8085662 (uncharacterized LOC8085662)

MapMan bin: Cellular respiration > oxidative phosphorylation > NADH dehydrogenase complex
Identifier: 2.4.1
Parent bin: Cellular respiration > oxidative phosphorylation
Child terms with annotated genes: Cellular respiration > oxidative phosphorylation > NADH dehydrogenase complex > module N (electron input) (3); Cellular respiration > oxidative phosphorylation > NADH dehydrogenase complex > module Q (electron output) (3); Cellular respiration > oxidative phosphorylation > NADH dehydrogenase complex > module P (proton translocation) (1); Cellular respiration > oxidative phosphorylation > NADH dehydrogenase complex > non-core modules (34); Cellular respiration > oxidative phosphorylation > NADH dehydrogenase complex > assembly (1)
